Organism: Cucumis sativus L.
Source: MapMan bin assignment (PLAZA 5.0)

Genes assigned to this bin (9):
CsaV3_6G047520, CsaV3_2G003820, CsaV3_4G003800, CsaV3_3G041850, CsaV3_5G004720, CsaV3_6G043860, CsaV3_3G014000, CsaV3_2G003810, CsaV3_6G005580

MapMan bin: Protein modification > hydroxylation > prolyl hydroxylase
Identifier: 18.9.1
Parent bin: Protein modification > hydroxylation
